One subsystem of 2686091.3 (emmamglass/ProbioticsAndWomensHealth), a genome-scale metabolic model of Virgibacillus ihumii: 4 reactions and 2 genes.
The model file names no subsystems; reactions are grouped by the subsystem or pathway that their identifiers have in BiGG, VMH, KEGG or MetaCyc, so a group may be only a fragment of its pathway.
Identifiers like azl:AZL_a06830 are KEGG genes, often of other species, which seem to stand in for this genome's matching genes.

1. 4-Methylmuconolactone lyase (decyclizing), EC 5.5.1.1, 5.5.1.7
   4-Methylmuconolactone → H+ + 3-Methyl-cis,cis-muconate  (cytosol)
   Genes: azl:AZL_a06830

2. muconate cycloisomerase, EC 5.5.1.1
   3-Methyl-cis,cis-muconate + H+ ⇌ 3-Methylmuconolactone  (cytosol)
   Genes: azl:AZL_a06830

3. Dienelactone Hydrolase, EC 3.1.1.45
   2-Chloro-5-methyl-cis-dienelactone + H2O ⇌ 2-Chloro-5-methylmaleylacetate + H+  (cytosol)
   Genes: llu:AKJ09_01258

4. Dienelactone Hydrolase, EC 3.1.1.45
   3-Chloro-2-methylmaleylacetate + H+ → 3-Chloro-2-methyldienelactone + H2O  (cytosol)
   Genes: llu:AKJ09_01258

Genes: azl:AZL_a06830, llu:AKJ09_01258

Subsystem: Toluene degradation